Type VI secretion system in Methylobacillus flagellatus KT

Genome GCF_000013705.1 (Betaproteobacteria); 2 of 25 orthologous groups present.

- TssI, Type VI secretion system spike component VgrG/TssI (COG3501): MFLA_RS04595 (WP_011479261.1, 545 aa)
- PAAR, Type VI secretion system tip component, contains N-terminal Pro-Ala-Ala-Arg (PAAR) domain (COG4104): MFLA_RS04590 (WP_011479260.1, 89 aa)
Not found in this genome: TssA (COG3515), TssB (COG3516), TssC (COG3517), TssD (COG3157), TssE (COG3518), TssF (COG3519), TssG (COG3520), TssJ (COG3521), TssK (COG3522), TssL (COG3455), TssM (COG3523), TssN (COG6047), TssO (COG6048), Fha1 (COG3456), TagF (COG3913), TagJ (COG4455), TagO (COG6040), Tai4 (COG6045), Tsi6 (COG6042), Tsi6 (COG6043), TsiV (COG6046), Tae4 (COG6044), VasL (COG6041)
